Mucin type O-glycan biosynthesis - Salvelinus sp. IW2-2015 (Arctic char)
KEGG pathway salp00512
Organism: Salvelinus sp. IW2-2015 (Arctic char) (Eukaryotes > Animals > Fishes > other Teleostei)
Genes are placed on KEGG's reference pathway by orthology. The organism may not use every step.
Class: Metabolism > Glycan biosynthesis and metabolism

O-glycans are a class of glycans that modify serine or threonine residues of proteins. Biosynthesis of O-glycans starts from the transfer of N-acetylgalactosamine (GalNAc) to serine or threonine. The first GalNAc may be extended with sugars including galactose, N-acetylglucosamine, fucose, or sialic acid, but not mannose, glucose, or xylose. Depending on the sugars added, there are four common O-glycan core structures, cores 1 through 4, and an additional four, cores 5 though 8. Mucins are highly O-glycosylated glycoproteins ubiquitous in mucous secretions on cell surfaces and in body fluids. Mucin O-glycans can be branched, and many sugars or groups of sugars are antigenic. Important modifications of mucin O-glycans include O-acetylation of sialic acid and O-sulfation of galactose and N-acetylglucosamine.

O-glycan biosynthesis, mucin type core (module M00056, partly present)
1) [Protein]-L-serine + UDP-N-acetyl-D-galactosamine => Tn antigen. UDP-N-acetyl-D-galactosamine + [Protein]-L-serine <=> UDP + Tn antigen (R05907, EC 2.4.1.41). Catalysed by polypeptide N-acetylgalactosaminyltransferase: 111950719, galnt18a (111953028), 111953468, galnt14 (111954527), galnt12 (111954851), 111954994, 111955714, poc1bl (111955833), galnt15 (111955899), galnt9 (111958188), galnt17 (111958966), galnt3 (111959452), galnt5 (111959898), 111961462, 111962619, 111962620, 111962642, 111966827, galnt2 (111968010), 111969344, 111972798, 111974188, 111974454, 111974492, 111974913, 111974923, 111976438, galnt6 (111976948), 111977608, 111980967, 111981772, 111982685, 112068142, 112071718, 112072355, 112073142.
2) Tn antigen => Thomsen-Friedenreich antigen. UDP-D-galactose + Tn antigen <=> UDP + Thomsen-Friedenreich antigen (R05908, EC 2.4.1.122). Catalysed by glycoprotein-N-acetylgalactosamine 3-beta-galactosyltransferase: 111955368, 111955516, 111966778, 111966812, 111976215, 111980584, 111980952; C1GALT1-specific chaperone 1: 111965862, c1galt1c1 (111967615).
3) Thomsen-Friedenreich antigen => (Gal)1 (GalNAc)1 (GlcNAc)1 (Ser/Thr)1. UDP-N-acetyl-D-glucosamine + Thomsen-Friedenreich antigen <=> UDP + G00025 (R05912, EC 2.4.1.102). Catalysed by N-acetylglucosaminyltransferase 3, mucin type: 112071945, 112073580, 112073660, 112080718; beta-1,6-N-acetylglucosaminyltransferase 4: 111958145, 111961071, 111982097.
4) From the product of step 1: Tn antigen => (GalNAc)1 (GlcNAc)1 (Ser/Thr)1. Reaction R05909. No gene is listed for this step.
5) (GalNAc)1 (GlcNAc)1 (Ser/Thr)1 => (GalNAc)1 (GlcNAc)2 (Ser/Thr)1. UDP-N-acetyl-D-glucosamine + G00028 <=> UDP + G00029 (R05915, EC 2.4.1.148). Catalysed by N-acetylglucosaminyltransferase 3, mucin type: 112071945, 112073580, 112073660, 112080718.
6) From the product of step 1: Tn antigen => (GalNAc)1 (GlcNAc)1 (Ser/Thr)1. Reaction R05910. No gene is listed for this step.

Further reactions
Tn antigen => Sialyl-Tn antigen. CMP-N-acetylneuraminate + Tn antigen <=> CMP + Sialyl-Tn antigen (R05911, EC 2.4.3.3). Catalysed by alpha-N-acetylgalactosaminide alpha-2,6-sialyltransferase (sialyltransferase 7A): 111968151.
Thomsen-Friedenreich antigen => Sialyl T antigen. CMP-N-acetylneuraminate + Thomsen-Friedenreich antigen <=> CMP + Sialyl T antigen (R05913, EC 2.4.3.4). Catalysed by beta-galactoside alpha-2,3-sialyltransferase (sialyltransferase 4A): 111955199, 111956066; beta-galactoside alpha-2,3-sialyltransferase (sialyltransferase 4B): 111952695, st3gal2 (112069687).
Sialyl T antigen => (Gal)1 (GalNAc)1 (Neu5Ac)2 (Ser/Thr)1. CMP-N-acetylneuraminate + Sialyl T antigen <=> CMP + G00027 (R05914, EC 2.4.3.3, 2.4.3.7). Catalysed by N-acetylgalactosaminide alpha-2,6-sialyltransferase (sialyltransferase 7D): st6galnac4 (111961873); alpha-N-acetylgalactosaminide alpha-2,6-sialyltransferase (sialyltransferase 7A): 111968151; alpha-N-acetylgalactosaminide alpha-2,6-sialyltransferase (sialyltransferase 7B): 111975296, st6galnac (111978119), st6galnac2 (111980257).
Thomsen-Friedenreich antigen => (Gal)1 (GalNAc)1 (Neu5Ac)1 (Ser/Thr)1. CMP-N-acetylneuraminate + Thomsen-Friedenreich antigen <=> CMP + G10794 (R12704, EC 2.4.3.3). Catalysed by alpha-N-acetylgalactosaminide alpha-2,6-sialyltransferase (sialyltransferase 7A): 111968151; alpha-N-acetylgalactosaminide alpha-2,6-sialyltransferase (sialyltransferase 7B): 111975296, st6galnac, st6galnac2.
Thomsen-Friedenreich antigen => (Gal)1 (GalNAc)1 (GlcNAc)1 (Ser/Thr)1. UDP-N-acetyl-D-glucosamine + Thomsen-Friedenreich antigen <=> UDP + G13153 (R12705). Catalysed by beta-1,3-N-acetylglucosaminyltransferase 3: b3gnt3 (111953012).

Compounds on the reference map, across all species
[Protein]-L-serine; Tn antigen; Thomsen-Friedenreich antigen; (Gal)1 (GalNAc)1 (GlcNAc)1 (Ser/Thr)1; Sialyl T antigen; (Gal)1 (GalNAc)1 (Neu5Ac)2 (Ser/Thr)1; (GalNAc)1 (GlcNAc)1 (Ser/Thr)1; (GalNAc)1 (GlcNAc)2 (Ser/Thr)1; (GalNAc)2 (Ser/Thr)1; (GalNAc)1 (GlcNAc)1 (Ser/Thr)1; (Gal)1 (GalNAc)1 (GlcNAc)1 (Ser/Thr)1; (GalNAc)2 (Ser/Thr)1; (Gal)1 (GalNAc)1 (Ser/Thr)1; Sialyl-Tn antigen; UDP-N-acetyl-D-galactosamine; (Gal)1 (GalNAc)1 (Neu5Ac)1 (Ser/Thr)1; (Gal)1 (GalNAc)1 (GlcNAc)1 (Ser/Thr)1

Related pathways
Glycosaminoglycan biosynthesis - keratan sulfate
